Valine, leucine and isoleucine degradation - Scophthalmus maximus (turbot)
KEGG pathway smau00280
Organism: Scophthalmus maximus (turbot) (Eukaryotes > Animals > Fishes > other Teleostei)
Genes are placed on KEGG's reference pathway by orthology. The organism may not use every step.
Class: Metabolism > Amino acid metabolism

Leucine degradation, leucine => acetoacetate + acetyl-CoA (module M00036, complete in this genome)
(1) L-Leucine <=> 4-Methyl-2-oxopentanoate. L-Leucine + 2-Oxoglutarate <=> 4-Methyl-2-oxopentanoate + L-Glutamate (R01090, EC 2.6.1.42). Catalysed by branched-chain amino acid aminotransferase: bcat2 (118288632), bcat1 (118319256).
(2) 4-Methyl-2-oxopentanoate + Enzyme N6-(lipoyl)lysine => [Dihydrolipoyllysine-residue (2-methylpropanoyl)transferase] S-(3-methylbutanoyl)dihydrolipoyllysine. 4-Methyl-2-oxopentanoate + Thiamin diphosphate <=> 3-Methyl-1-hydroxybutyl-ThPP + CO2 (R07601, EC 1.2.4.4). Catalysed by 2-oxoisovalerate dehydrogenase E1 component subunit alpha: bckdha (118299639); 2-oxoisovalerate dehydrogenase E1 component subunit beta: bckdhb (118299351). Then: 3-Methyl-1-hydroxybutyl-ThPP + Enzyme N6-(lipoyl)lysine <=> [Dihydrolipoyllysine-residue (2-methylpropanoyl)transferase] S-(3-methylbutanoyl)dihydrolipoyllysine + Thiamin diphosphate (R07602, EC 1.2.4.4). Catalysed by 2-oxoisovalerate dehydrogenase E1 component subunit alpha: bckdha; 2-oxoisovalerate dehydrogenase E1 component subunit beta: bckdhb.
(3) [Dihydrolipoyllysine-residue (2-methylpropanoyl)transferase] S-(3-methylbutanoyl)dihydrolipoyllysine => 3-Methylbutanoyl-CoA + Enzyme N6-(dihydrolipoyl)lysine. 3-Methylbutanoyl-CoA + Enzyme N6-(dihydrolipoyl)lysine <=> CoA + [Dihydrolipoyllysine-residue (2-methylpropanoyl)transferase] S-(3-methylbutanoyl)dihydrolipoyllysine (R04097, EC 2.3.1.168). Catalysed by 2-oxoisovalerate dehydrogenase E2 component (dihydrolipoyl transacylase): dbt (118318770).
(4) Enzyme N6-(dihydrolipoyl)lysine => Enzyme N6-(lipoyl)lysine. Enzyme N6-(dihydrolipoyl)lysine + NAD+ <=> Enzyme N6-(lipoyl)lysine + NADH + H+ (R07618, EC 1.8.1.4). Catalysed by dihydrolipoyl dehydrogenase: dldh (118315460).
(5) From the product of step 3: 3-Methylbutanoyl-CoA => 3-Methylcrotonyl-CoA. 3-Methylbutanoyl-CoA + FAD <=> 3-Methylcrotonyl-CoA + FADH2 (R04095, EC 1.3.8.4, 1.3.8.7). Catalysed by acyl-CoA dehydrogenase: acadm (118310497); isovaleryl-CoA dehydrogenase: ivd (118286671).
(6) 3-Methylcrotonyl-CoA => 3-Methylglutaconyl-CoA. ATP + 3-Methylcrotonyl-CoA + HCO3- <=> ADP + Orthophosphate + 3-Methylglutaconyl-CoA (R04138, EC 6.4.1.4). Catalysed by 3-methylcrotonyl-CoA carboxylase alpha subunit: mccc1 (118317996); 3-methylcrotonyl-CoA carboxylase beta subunit: mccc2 (118314307), si:ch211-198n5.11 (118318304).
(7) 3-Methylglutaconyl-CoA <=> (S)-3-Hydroxy-3-methylglutaryl-CoA. (S)-3-Hydroxy-3-methylglutaryl-CoA <=> 3-Methylglutaconyl-CoA + H2O (R02085, EC 4.2.1.18). Catalysed by methylglutaconyl-CoA hydratase: auh (118300691).
(8) (S)-3-Hydroxy-3-methylglutaryl-CoA => Acetoacetate. (S)-3-Hydroxy-3-methylglutaryl-CoA <=> Acetyl-CoA + Acetoacetate (R01360, EC 4.1.3.4). Catalysed by hydroxymethylglutaryl-CoA lyase: hmgcll1 (118284254), hmgcl (118286292).

Propanoyl-CoA metabolism, propanoyl-CoA => succinyl-CoA (module M00741, complete in this genome)
(1) Propanoyl-CoA => (S)-Methylmalonyl-CoA. ATP + Propanoyl-CoA + HCO3- <=> ADP + Orthophosphate + (S)-Methylmalonyl-CoA (R01859, EC 6.4.1.3). Catalysed by propionyl-CoA carboxylase alpha subunit: pcca (118283495); propionyl-CoA carboxylase beta subunit: pccb (118285736).
(2) (S)-Methylmalonyl-CoA <=> (R)-Methylmalonyl-CoA. (R)-Methylmalonyl-CoA <=> (S)-Methylmalonyl-CoA (R02765, EC 5.1.99.1). Catalysed by methylmalonyl-CoA/ethylmalonyl-CoA epimerase: mcee (118302078).
(3) (R)-Methylmalonyl-CoA <=> Succinyl-CoA (R00833, EC 5.4.99.2). Catalysed by methylmalonyl-CoA mutase: mmut (118290225).

Further reactions
  3-Methyl-2-oxobutanoic acid + Thiamin diphosphate => 2-Methyl-1-hydroxypropyl-ThPP. 3-Methyl-2-oxobutanoic acid + Thiamin diphosphate <=> 2-Methyl-1-hydroxypropyl-ThPP + CO2 (R07599, EC 1.2.4.4). Catalysed by 2-oxoisovalerate dehydrogenase E1 component subunit alpha: bckdha; 2-oxoisovalerate dehydrogenase E1 component subunit beta: bckdhb.
  2-Methyl-1-hydroxypropyl-ThPP + Enzyme N6-(lipoyl)lysine <=> [Dihydrolipoyllysine-residue (2-methylpropanoyl)transferase] S-(2-methylpropanoyl)dihydrolipoyllysine + Thiamin diphosphate (R07600, EC 1.2.4.4). Catalysed by 2-oxoisovalerate dehydrogenase E1 component subunit alpha: bckdha; 2-oxoisovalerate dehydrogenase E1 component subunit beta: bckdhb.
  (S)-3-Methyl-2-oxopentanoic acid + Thiamin diphosphate => 2-Methyl-1-hydroxybutyl-ThPP. (S)-3-Methyl-2-oxopentanoic acid + Thiamin diphosphate <=> 2-Methyl-1-hydroxybutyl-ThPP + CO2 (R07603, EC 1.2.4.4). Catalysed by 2-oxoisovalerate dehydrogenase E1 component subunit alpha: bckdha; 2-oxoisovalerate dehydrogenase E1 component subunit beta: bckdhb.
  Enzyme N6-(lipoyl)lysine + 2-Methyl-1-hydroxybutyl-ThPP => [Dihydrolipoyllysine-residue (2-methylpropanoyl)transferase] S-(2-methylbutanoyl)dihydrolipoyllysine + Thiamin diphosphate. 2-Methyl-1-hydroxybutyl-ThPP + Enzyme N6-(lipoyl)lysine <=> [Dihydrolipoyllysine-residue (2-methylpropanoyl)transferase] S-(2-methylbutanoyl)dihydrolipoyllysine + Thiamin diphosphate (R07604, EC 1.2.4.4). Catalysed by 2-oxoisovalerate dehydrogenase E1 component subunit alpha: bckdha; 2-oxoisovalerate dehydrogenase E1 component subunit beta: bckdhb.
  [Dihydrolipoyllysine-residue (2-methylpropanoyl)transferase] S-(2-methylbutanoyl)dihydrolipoyllysine => (S)-2-Methylbutanoyl-CoA + Enzyme N6-(dihydrolipoyl)lysine. (S)-2-Methylbutanoyl-CoA + Enzyme N6-(dihydrolipoyl)lysine <=> CoA + [Dihydrolipoyllysine-residue (2-methylpropanoyl)transferase] S-(2-methylbutanoyl)dihydrolipoyllysine (R03174, EC 2.3.1.168). Catalysed by 2-oxoisovalerate dehydrogenase E2 component (dihydrolipoyl transacylase): dbt.
  (S)-2-Methylbutanoyl-CoA => 2-Methylbut-2-enoyl-CoA. (S)-2-Methylbutanoyl-CoA + Acceptor <=> 2-Methylbut-2-enoyl-CoA + Reduced acceptor (R03172, EC 1.3.8.1, 1.3.8.5, 1.3.8.7). Catalysed by butyryl-CoA dehydrogenase: acads (118301628); acyl-CoA dehydrogenase: acadm; short-chain 2-methylacyl-CoA dehydrogenase: acadsb (118287516).
  2-Methylbut-2-enoyl-CoA => (2S,3S)-3-Hydroxy-2-methylbutanoyl-CoA. (2S,3S)-3-Hydroxy-2-methylbutanoyl-CoA <=> 2-Methylbut-2-enoyl-CoA + H2O (R04204, EC 4.2.1.17). Catalysed by enoyl-CoA hydratase: echs1 (118283780); enoyl-CoA hydratase / 3-hydroxyacyl-CoA dehydrogenase / 3,2-trans-enoyl-CoA isomerase: ehhadh (118282583); enoyl-CoA hydratase / long-chain 3-hydroxyacyl-CoA dehydrogenase: hadhab (118285946).
  (2S,3S)-3-Hydroxy-2-methylbutanoyl-CoA <=> 2-Methylacetoacetyl-CoA. (2S,3S)-3-Hydroxy-2-methylbutanoyl-CoA + NAD+ <=> 2-Methylacetoacetyl-CoA + NADH + H+ (R04203, EC 1.1.1.178, 1.1.1.35). Catalysed by 3-hydroxyacyl-CoA dehydrogenase: hadh (118311850); enoyl-CoA hydratase / 3-hydroxyacyl-CoA dehydrogenase / 3,2-trans-enoyl-CoA isomerase: ehhadh; 3-hydroxyacyl-CoA dehydrogenase / 3-hydroxy-2-methylbutyryl-CoA dehydrogenase: hsd17b10 (118316978).
  2-Methylacetoacetyl-CoA => Propanoyl-CoA + Acetyl-CoA. Propanoyl-CoA + Acetyl-CoA <=> CoA + 2-Methylacetoacetyl-CoA (R00927, EC 2.3.1.16). Catalysed by acetyl-CoA acyltransferase 2: acaa2 (118313372); acetyl-CoA acyltransferase: hadhb (118290396); acetyl-CoA acyltransferase 1: acaa1 (118312801).
  Acetyl-CoA <=> Acetoacetyl-CoA. 2 Acetyl-CoA <=> CoA + Acetoacetyl-CoA (R00238, EC 2.3.1.16, 2.3.1.9). Catalysed by acetyl-CoA C-acetyltransferase: acat2 (118290119), 118300893, 124849333; acetyl-CoA acyltransferase 2: acaa2; acetyl-CoA acyltransferase: hadhb; acetyl-CoA acyltransferase 1: acaa1.
  Acetyl-CoA + Acetoacetyl-CoA => (S)-3-Hydroxy-3-methylglutaryl-CoA. (S)-3-Hydroxy-3-methylglutaryl-CoA + CoA <=> Acetyl-CoA + H2O + Acetoacetyl-CoA (R01978, EC 2.3.3.10). Catalysed by hydroxymethylglutaryl-CoA synthase: hmgcs1 (118285129).
  [Dihydrolipoyllysine-residue (2-methylpropanoyl)transferase] S-(2-methylpropanoyl)dihydrolipoyllysine => 2-Methylpropanoyl-CoA + Enzyme N6-(dihydrolipoyl)lysine. 2-Methylpropanoyl-CoA + Enzyme N6-(dihydrolipoyl)lysine <=> CoA + [Dihydrolipoyllysine-residue (2-methylpropanoyl)transferase] S-(2-methylpropanoyl)dihydrolipoyllysine (R02662, EC 2.3.1.168). Catalysed by 2-oxoisovalerate dehydrogenase E2 component (dihydrolipoyl transacylase): dbt.
  2-Methylpropanoyl-CoA => 2-Methylprop-2-enoyl-CoA. 2-Methylpropanoyl-CoA + Acceptor <=> 2-Methylprop-2-enoyl-CoA + Reduced acceptor (R02661, EC 1.3.8.1, 1.3.8.5, 1.3.8.7, 1.3.99.-). Catalysed by butyryl-CoA dehydrogenase: acads; acyl-CoA dehydrogenase: acadm; short-chain 2-methylacyl-CoA dehydrogenase: acadsb; isobutyryl-CoA dehydrogenase: acad8 (118299136).
  2-Methylprop-2-enoyl-CoA => (S)-3-Hydroxyisobutyryl-CoA. 2-Methylprop-2-enoyl-CoA + H2O <=> (S)-3-Hydroxyisobutyryl-CoA (R04224, EC 4.2.1.17). Catalysed by enoyl-CoA hydratase: echs1; enoyl-CoA hydratase / 3-hydroxyacyl-CoA dehydrogenase / 3,2-trans-enoyl-CoA isomerase: ehhadh; enoyl-CoA hydratase / long-chain 3-hydroxyacyl-CoA dehydrogenase: hadhab.
  (S)-3-Hydroxyisobutyryl-CoA => (S)-3-Hydroxyisobutyrate. (S)-3-Hydroxyisobutyryl-CoA + H2O <=> CoA + (S)-3-Hydroxyisobutyrate (R05064, EC 3.1.2.4). Catalysed by 3-hydroxyisobutyryl-CoA hydrolase: hibch (118320576).
  (S)-3-Hydroxyisobutyrate <=> (S)-Methylmalonate semialdehyde. (S)-3-Hydroxyisobutyrate + NAD+ <=> (S)-Methylmalonate semialdehyde + NADH + H+ (R05066, EC 1.1.1.31). Catalysed by 3-hydroxyisobutyrate dehydrogenase: hibadha (118291870), hibadhb (118302677).
  (S)-Methylmalonate semialdehyde => Methylmalonate. (S)-Methylmalonate semialdehyde + NAD+ + H2O <=> Methylmalonate + NADH + H+ (R03869, EC 1.2.1.3). Catalysed by aldehyde dehydrogenase (NAD+): aldh16a1 (118288181), 118299592, aldh3a2b (118300492), 118302465; aldehyde dehydrogenase family 9 member A1: aldh9a1b (118310541), aldh9a1a.1 (118317948); aldehyde dehydrogenase family 7 member A1: aldh7a1 (118317979).
  Methylmalonate => (R)-Methylmalonyl-CoA. Methylmalonate + CoA + ATP <=> (R)-Methylmalonyl-CoA + AMP + Diphosphate (R03383, EC 6.2.1.-). Catalysed by malonyl-CoA/methylmalonyl-CoA synthetase: acsf3 (118302339).
  (S)-Methylmalonate semialdehyde => Methylmalonate. Methylmalonate + Hydrogen peroxide <=> (S)-Methylmalonate semialdehyde + Oxygen + H2O (R03871, EC 1.2.3.1). Catalysed by aldehyde oxidase: aox6 (118287961), aox5 (118288706).
  3-Methylcrotonyl-CoA <=> 3-Hydroxyisovaleryl-CoA. 3-Hydroxyisovaleryl-CoA <=> 3-Methylcrotonyl-CoA + H2O (R04137, EC 4.2.1.17). Catalysed by enoyl-CoA hydratase: echs1; enoyl-CoA hydratase / 3-hydroxyacyl-CoA dehydrogenase / 3,2-trans-enoyl-CoA isomerase: ehhadh; enoyl-CoA hydratase / long-chain 3-hydroxyacyl-CoA dehydrogenase: hadhab.
  Acetoacetate <=> Acetoacetyl-CoA. Succinyl-CoA + Acetoacetate <=> Succinate + Acetoacetyl-CoA (R00410, EC 2.8.3.5). Catalysed by 3-oxoacid CoA-transferase: oxct1a (118313503).
  Acetoacetate => Acetoacetyl-CoA. ATP + Acetoacetate + CoA <=> AMP + Diphosphate + Acetoacetyl-CoA (R01357, EC 6.2.1.16). Catalysed by acetoacetyl-CoA synthetase: aacs (118314100).
  L-Valine <=> 3-Methyl-2-oxobutanoic acid. L-Valine + 2-Oxoglutarate <=> 3-Methyl-2-oxobutanoic acid + L-Glutamate (R01214, EC 2.6.1.42). Catalysed by branched-chain amino acid aminotransferase: bcat2, bcat1.
  (R)-3-Amino-2-methylpropanoate <=> 2-Methyl-3-oxopropanoate. (R)-3-Amino-2-methylpropanoate + Pyruvate <=> 2-Methyl-3-oxopropanoate + L-Alanine (R02050, EC 2.6.1.40). Catalysed by alanine-glyoxylate transaminase / (R)-3-amino-2-methylpropionate-pyruvate transaminase: agxt2 (118284476).
  2-Methyl-3-oxopropanoate => Propanoyl-CoA. 2-Methyl-3-oxopropanoate + CoA + NAD+ <=> Propanoyl-CoA + CO2 + NADH + H+ (R00922, EC 1.2.1.27). Catalysed by malonate-semialdehyde dehydrogenase (acetylating) / methylmalonate-semialdehyde dehydrogenase: aldh6a1 (118285869), 118290710.
  L-Isoleucine => (S)-3-Methyl-2-oxopentanoic acid. L-Isoleucine + H2O + Oxygen <=> (S)-3-Methyl-2-oxopentanoic acid + Ammonia + Hydrogen peroxide (R02197, EC 1.4.3.2). Catalysed by L-amino-acid oxidase: 118284255, il4i1 (118298989), 118316658, 118316660.
  L-Isoleucine <=> (S)-3-Methyl-2-oxopentanoic acid. L-Isoleucine + 2-Oxoglutarate <=> (S)-3-Methyl-2-oxopentanoic acid + L-Glutamate (R02199, EC 2.6.1.42). Catalysed by branched-chain amino acid aminotransferase: bcat2, bcat1.
  L-3-Aminoisobutanoate <=> (S)-Methylmalonate semialdehyde. L-3-Aminoisobutanoate + 2-Oxoglutarate <=> (S)-Methylmalonate semialdehyde + L-Glutamate (R04188, EC 2.6.1.22). Catalysed by 4-aminobutyrate aminotransferase / (S)-3-amino-2-methylpropionate transaminase: abat (118288346).

Modules complete in this genome
  Leucine degradation, leucine => acetoacetate + acetyl-CoA (M00036)
  Propanoyl-CoA metabolism, propanoyl-CoA => succinyl-CoA (M00741)
